Organism: Falsiroseomonas bella. Proteins placed by automatic annotation (unreviewed entries).

Sub-pathway: (R)-pantoate from 3-methyl-2-oxobutanoate
Step 2 of 2: 2-dehydropantoate 2-reductase (EC 1.1.1.169). Genes: DFH01_20925 (A0A317F724), DFH01_26995 (A0A317F8V5), DFH01_15280 (A0A317FEZ0), DFH01_02725 (A0A317FGN2), DFH01_02415 (A0A317FH99), DFH01_11855 (A0A317FIW4)
  (R)-pantoate + NADP(+) = 2-dehydropantoate + NADPH + H(+) [RHEA:16233]

Sub-pathway: (R)-pantothenate from (R)-pantoate and beta-alanine
Step 1 of 1: pantoate--beta-alanine ligase (AMP-forming) (EC 6.3.2.1). Genes: panC (DFH01_16345, A0A317FC80)
  (R)-pantoate + beta-alanine + ATP = (R)-pantothenate + AMP + diphosphate + H(+) [RHEA:10912]

Pathway: (R)-pantothenate biosynthesis (cofactor biosynthesis) in Falsiroseomonas bella.
